# Arginine biosynthesis - Plasmodium cynomolgi
KEGG pathway pcy00220
Organism: Plasmodium cynomolgi (Eukaryotes > Protists > Alveolates > Apicomplexans)
The steps and any description are KEGG's general ones. This genome's genes are matched to them by orthology.
Class: Metabolism > Amino acid metabolism

## Reactions
  Ammonia => L-Glutamine. ATP + L-Glutamate + Ammonia <=> ADP + Orthophosphate + L-Glutamine (R00253, EC 6.3.1.2). Catalysed by glutamine synthetase: PCYB_073020.
  L-Glutamine => Carbamoyl phosphate. 2 ATP + L-Glutamine + HCO3- + H2O <=> 2 ADP + Orthophosphate + L-Glutamate + Carbamoyl phosphate (R00575, EC 6.3.5.5). Catalysed by carbamoyl-phosphate synthase: PCYB_141770.
  L-Arginine => L-Ornithine + Urea. L-Arginine + H2O <=> L-Ornithine + Urea (R00551, EC 3.5.3.1). Catalysed by arginase: PCYB_071440.
  L-Glutamate <=> Ammonia. L-Glutamate + NAD+ + H2O <=> 2-Oxoglutarate + Ammonia + NADH + H+ (R00243, EC 1.4.1.2). Catalysed by glutamate dehydrogenase: PCYB_012500.
  L-Glutamate <=> Ammonia. L-Glutamate + NADP+ + H2O <=> 2-Oxoglutarate + Ammonia + NADPH + H+ (R00248, EC 1.4.1.4). Catalysed by glutamate dehydrogenase (NADP+): PCYB_132800, PCYB_134020.
  L-Glutamine => Ammonia. L-Glutamine + H2O <=> L-Glutamate + Ammonia (R00256, EC 6.3.5.5). Catalysed by carbamoyl-phosphate synthase: PCYB_141770.
  2-Oxoglutarate => L-Glutamate. L-Aspartate + 2-Oxoglutarate <=> Oxaloacetate + L-Glutamate (R00355, EC 2.6.1.1). Catalysed by aspartate aminotransferase, mitochondrial: PCYB_042570.
